Regulation of MITF-M-dependent genes involved in pigmentation

Organism: Sus scrofa
Source: Reactome R-SSC-9824585

Inferred computationally, by protein orthology, from the curated human pathway; names of forms and residue numbers follow that pathway's proteins.

Part of: MITF-M-dependent gene expression

Evidence (PubMed): 16303920, 7969139, 7824265, 31123060, 12819038, 9447965, 27939378, 18281284, 19995375, 16029416

Steps (the source gives no order):

Reaction 1: MLPH/MYRIP bind GGC-RAB27A and MYO5A
Inputs: GGC-RAB27A [melanosome membrane] + p-S1652-MYO5A dimer [cytosol] + MLPH,MYRIP [cytosol] + SYTL2 [cytosol]
Outputs: GGC-RAB27A:MLPH,MYRIP:SYTL2:p-S1652-MYO5A dimer [melanosome membrane]
Where:
  GGC-RAB27A: with S-geranylgeranyl-L-cysteine at 219, S-geranylgeranyl-L-cysteine at 221
  p-S1652-MYO5A dimer = complex of 2 p-S1652-MYO5A
  p-S1652-MYO5A: with O-phospho-L-serine at 1652
  MLPH,MYRIP = any of MLPH, MYRIP
  GGC-RAB27A:MLPH,MYRIP:SYTL2:p-S1652-MYO5A dimer = complex of GGC-RAB27A, p-S1652-MYO5A dimer, MLPH,MYRIP, SYTL2
Evidence (PubMed): 12062444, 18812475, 15117313, 21936787, 25065759, 17182843, 11964381, 27939378, 18281284, 11266474, 15543135, 23652798, 31123060, 11856727, 19995375

Reaction 2: USF1 is phosphorylated by p-MAPK14
Inputs: 2 ATP + USF1 dimer
Outputs: 2 ADP + pT153 USF1 dimer
Takes place in: nucleoplasm
Catalysed by: p-T180,Y182-MAPK14, protein serine/threonine kinase activity (active unit: p-T180,Y182-MAPK14) (EC 2.7.11.-)
Where:
  USF1 dimer = complex of 2 USF1
  pT153 USF1 dimer = complex of 2 pT153 USF1
  pT153 USF1: with O-phospho-L-threonine at 153
  p-T180,Y182-MAPK14: with O-phospho-L-threonine at 180, O4'-phospho-L-tyrosine at 182
Evidence (PubMed): 11532965, 19389701, 9550420, 15358786

Genes (7): MAPK14, MLPH, MYO5A, MYRIP, RAB27A, SYTL2, USF1